Pathway: Biosynthesis of unsaturated fatty acids - Halomonas campaniensis
KEGG pathway hcs01040
Organism: Halomonas campaniensis (Prokaryotes > Bacteria > other Gammaproteobacteria > Halomonas)
Derived from the reference map by orthology, which does not show that the pathway is active here.
Class: Metabolism > Lipid metabolism

Reactions:
Palmitoyl-CoA => Hexadecanoic acid. Palmitoyl-CoA + H2O <=> CoA + Hexadecanoic acid (R01274, EC 3.1.2.2, 3.1.2.20, 3.1.2.-). Catalysed by acyl-CoA thioesterase I: FF32_00020; acyl-CoA thioesterase II: FF32_02480; acyl-CoA thioesterase: FF32_05740.
